One subsystem of EMBL GEMs Cnuibacter physcomitrellae XA T, a genome-scale metabolic model of Cnuibacter physcomitrellae XA T: 5 reactions and 5 genes.
The model file names no subsystems; reactions are grouped by the subsystem or pathway that their identifiers have in BiGG, VMH, KEGG or MetaCyc, so a group may be only a fragment of its pathway.

- ATP + L-Glutamate + Ammonium -> ADP + L-Glutamine + H+ + Phosphate in the cytosol. Glutamine synthetase (EC 6.3.1.2), encoded by WP_085019616.1.
- L-Glutamine + H2O -> L-Glutamate + Ammonium in the cytosol. Glutaminase (EC 6.3.5.5), encoded by WP_085020758.1.
- L-Glutamate + H2O + Nicotinamide adenine dinucleotide -> 2-Oxoglutarate + H+ + Nicotinamide adenine dinucleotide - reduced + Ammonium in the cytosol. Glutamate dehydrogenase  NAD (EC 1.4.1.4), encoded by WP_085020887.1.
- L-Glutamate + H2O + Nicotinamide adenine dinucleotide phosphate <-> 2-Oxoglutarate + H+ + Nicotinamide adenine dinucleotide phosphate - reduced + Ammonium in the cytosol. Glutamate dehydrogenase (NADP) (EC 1.4.1.4), encoded by WP_085020887.1.
- 2-Oxoglutarate + L-Glutamine + H+ + Nicotinamide adenine dinucleotide phosphate - reduced -> 2 L-Glutamate + Nicotinamide adenine dinucleotide phosphate in the cytosol. Glutamate synthase (NADPH) (EC 1.4.1.13), encoded by WP_085019519.1 and WP_085019520.1.

Genes: WP_085019616.1, WP_085020887.1, WP_085020758.1, WP_085019519.1, WP_085019520.1

Subsystem: Glutamate metabolism